A KEGG organism pathway
Organism: Nocardioides baekrokdamisoli (Prokaryotes > Bacteria > Actinomycetota > Nocardioides)
Derived from the reference map by orthology, which does not show that the pathway is active here.
Only part of this genome's gene assignments is listed here.

Reaction sequence 1 (genes listed for only part of it)
Step 1: L-Lysine => 5-Aminopentanamide. L-Lysine + Oxygen <=> 5-Aminopentanamide + CO2 + H2O (R00449, EC 1.13.12.2). Catalysed by lysine 2-monooxygenase: Back2_10550.
Step 2: 5-Aminopentanamide => 5-Aminopentanoate. 5-Aminopentanamide + H2O <=> 5-Aminopentanoate + Ammonia (R02273, EC 3.5.1.30). Catalysed by 5-aminopentanamidase: Back2_10560.
Step 3: 5-Aminopentanoate <=> 5-Oxopentanoate. 5-Aminopentanoate + 2-Oxoglutarate <=> 5-Oxopentanoate + L-Glutamate (R02274, EC 2.6.1.48). Catalysed by 4-aminobutyrate aminotransferase / (S)-3-amino-2-methylpropionate transaminase / 5-aminovalerate transaminase: gabT (Back2_10510).
Step 4: 5-Oxopentanoate <=> Glutarate. 5-Oxopentanoate + NAD+ + H2O <=> Glutarate + NADH + H+ (R02401, EC 1.2.1.20). Catalysed by succinate-semialdehyde dehydrogenase / glutarate-semialdehyde dehydrogenase: gabD2 (Back2_09530), Back2_10530, Back2_10590, gabD (Back2_27670).
Step 5: Glutarate + 2-Oxoglutarate => (S)-2-Hydroxyglutarate + Succinate. Reaction R12216.
Step 6: (S)-2-Hydroxyglutarate => 2-Oxoglutarate. Reaction R12217.
Step 7: From the product of step 4: Glutarate => Glutaryl-CoA. Reaction R13035.
Step 8: Glutaryl-CoA => Crotonoyl-CoA. Reaction R02488.
Step 9: Crotonoyl-CoA => (S)-3-Hydroxybutanoyl-CoA. (S)-3-Hydroxybutanoyl-CoA <=> Crotonoyl-CoA + H2O (R03026, EC 4.2.1.17). Catalysed by enoyl-CoA hydratase: Back2_04240; 3-hydroxyacyl-CoA dehydrogenase / enoyl-CoA hydratase / 3-hydroxybutyryl-CoA epimerase: fadB (Back2_19130), Back2_27990.
Step 10: (S)-3-Hydroxybutanoyl-CoA <=> Acetoacetyl-CoA. (S)-3-Hydroxybutanoyl-CoA + NAD+ <=> Acetoacetyl-CoA + NADH + H+ (R01975, EC 1.1.1.35). Catalysed by 3-hydroxyacyl-CoA dehydrogenase / enoyl-CoA hydratase / 3-hydroxybutyryl-CoA epimerase: fadB, Back2_27990.
Step 11: Acetoacetyl-CoA => Acetyl-CoA. 2 Acetyl-CoA <=> CoA + Acetoacetyl-CoA (R00238, EC 2.3.1.9). Catalysed by acetyl-CoA C-acetyltransferase: fadI (Back2_02740), Back2_04300, atoB_1 (Back2_08540), Back2_19120, atoB_2 (Back2_27340), Back2_27690, atoB_3 (Back2_27790), Back2_27980.

Further reactions
Enzyme N6-(dihydrolipoyl)lysine => Enzyme N6-(lipoyl)lysine. Enzyme N6-(dihydrolipoyl)lysine + NAD+ <=> Enzyme N6-(lipoyl)lysine + NADH + H+ (R07618, EC 1.8.1.4). Catalysed by dihydrolipoyl dehydrogenase: lpdA (Back2_08950).

This pathway is Lysine degradation - Nocardioides baekrokdamisoli.
KEGG pathway nbe00310
Class: Metabolism > Amino acid metabolism
